Organism: Henriciella algicola. Proteins placed by automatic annotation (unreviewed entries).

Sub-pathway: malonyl-CoA from acetyl-CoA
Step 1 of 1: biotin carboxylase (EC 6.3.4.14). Genes: accC (D1222_10260, A0A399RFE2)
  N(6)-biotinyl-L-lysyl-[protein] + hydrogencarbonate + ATP = N(6)-carboxybiotinyl-L-lysyl-[protein] + ADP + phosphate + H(+) [RHEA:13501]
Step 1 of 1: acetyl-CoA carboxytransferase (EC 2.1.3.15). Genes: accD (D1222_06715, A0A399RL00), accA (D1222_04990, A0A399RME2)
  N(6)-carboxybiotinyl-L-lysyl-[protein] + acetyl-CoA = N(6)-biotinyl-L-lysyl-[protein] + malonyl-CoA [RHEA:54728]

Pathway: malonyl-CoA biosynthesis (lipid metabolism) in Henriciella algicola.
